Organism: Allium sativum
Source: MapMan bin assignment (PLAZA 5.0)

Genes assigned to this bin (1):
- Asa3G03943

MapMan bin: Solute transport > carrier-mediated transport > IT superfamily > DASS family > di-/tricarboxylate transporter (TDT)
Identifier: 24.2.7.1.1
Parent bin: Solute transport > carrier-mediated transport > IT superfamily > DASS family
